A KEGG organism pathway
Organism: Bipolaris oryzae (Eukaryotes > Fungi > Ascomycetes > Dothideomycetes)
Derived from the reference map by orthology, which does not show that the pathway is active here.

## Reaction sequence 1 (genes listed for only part of it)
Step 1: GTP => Formamidopyrimidine nucleoside triphosphate. GTP + H2O <=> Formamidopyrimidine nucleoside triphosphate (R00428, EC 3.5.4.16). Catalysed by GTP cyclohydrolase IA: COCMIDRAFT_91296.
Step 2: Formamidopyrimidine nucleoside triphosphate => 2,5-Diaminopyrimidine nucleoside triphosphate. Formamidopyrimidine nucleoside triphosphate + H2O <=> 2,5-Diaminopyrimidine nucleoside triphosphate + Formate (R05046, EC 3.5.4.16). Catalysed by GTP cyclohydrolase IA: COCMIDRAFT_91296.
Step 3: 2,5-Diaminopyrimidine nucleoside triphosphate <=> 2,5-Diamino-6-(5'-triphosphoryl-3',4'-trihydroxy-2'-oxopentyl)-amino-4-oxopyrimidine (R05048, EC 3.5.4.16). Catalysed by GTP cyclohydrolase IA: COCMIDRAFT_91296.
Step 4: 2,5-Diamino-6-(5'-triphosphoryl-3',4'-trihydroxy-2'-oxopentyl)-amino-4-oxopyrimidine => 7,8-Dihydroneopterin 3'-triphosphate. 7,8-Dihydroneopterin 3'-triphosphate + H2O <=> 2,5-Diamino-6-(5'-triphosphoryl-3',4'-trihydroxy-2'-oxopentyl)-amino-4-oxopyrimidine (R04639, EC 3.5.4.16). Catalysed by GTP cyclohydrolase IA: COCMIDRAFT_91296.
Step 5: 7,8-Dihydroneopterin 3'-triphosphate => Dihydroneopterin phosphate. Reaction R04638. No gene is listed for this step.
Step 6: Dihydroneopterin phosphate => 7,8-Dihydroneopterin. Reaction R04621. No gene is listed for this step.
Alternative to steps 5-6: 7,8-Dihydroneopterin 3'-triphosphate => 7,8-Dihydroneopterin. 7,8-Dihydroneopterin 3'-triphosphate + 3 H2O <=> 7,8-Dihydroneopterin + 3 Orthophosphate (R04620, EC 3.1.3.1). Catalysed by alkaline phosphatase: COCMIDRAFT_25225, COCMIDRAFT_36856; alkaline phosphatase D: COCMIDRAFT_22851, COCMIDRAFT_39422, COCMIDRAFT_91347.
Step 7: 7,8-Dihydroneopterin => 6-(Hydroxymethyl)-7,8-dihydropterin. Reaction R03504. No gene is listed for this step.
Step 8: 6-(Hydroxymethyl)-7,8-dihydropterin => 6-Hydroxymethyl-7,8-dihydropterin diphosphate. ATP + 6-(Hydroxymethyl)-7,8-dihydropterin <=> AMP + 6-Hydroxymethyl-7,8-dihydropterin diphosphate (R03503, EC 2.7.6.3). Catalysed by 2-amino-4-hydroxy-6-hydroxymethyldihydropteridine diphosphokinase / dihydropteroate synthase: COCMIDRAFT_38902.
Step 9: From the product of step 7: 6-(Hydroxymethyl)-7,8-dihydropterin => Dihydropteroate. 6-(Hydroxymethyl)-7,8-dihydropterin + 4-Aminobenzoate <=> Dihydropteroate + H2O (R03066, EC 2.5.1.15). Catalysed by 2-amino-4-hydroxy-6-hydroxymethyldihydropteridine diphosphokinase / dihydropteroate synthase: COCMIDRAFT_38902.
Step 10: From the product of step 8: 6-Hydroxymethyl-7,8-dihydropterin diphosphate => Dihydropteroate. 6-Hydroxymethyl-7,8-dihydropterin diphosphate + 4-Aminobenzoate <=> Diphosphate + Dihydropteroate (R03067, EC 2.5.1.15). Catalysed by 2-amino-4-hydroxy-6-hydroxymethyldihydropteridine diphosphokinase / dihydropteroate synthase: COCMIDRAFT_38902.
Step 11: Dihydropteroate => Dihydrofolate. ATP + Dihydropteroate + L-Glutamate <=> ADP + Orthophosphate + Dihydrofolate (R02237, EC 6.3.2.12, 6.3.2.17). Catalysed by folylpolyglutamate synthase: COCMIDRAFT_3896; dihydrofolate synthase: COCMIDRAFT_1268.
Step 12: Dihydrofolate <=> Tetrahydrofolate. Tetrahydrofolate + NAD+ <=> Dihydrofolate + NADH + H+ (R00936, EC 1.5.1.3). Catalysed by dihydrofolate reductase: COCMIDRAFT_96952. Alternatively: Tetrahydrofolate + NADP+ <=> Dihydrofolate + NADPH + H+ (R00939, EC 1.5.1.3). Catalysed by dihydrofolate reductase: COCMIDRAFT_96952.

## Reaction sequence 2 (genes listed for only part of it)
Step 1: GTP => (8S)-3',8-Cyclo-7,8-dihydroguanosine 5'-triphosphate. GTP + S-Adenosyl-L-methionine + Reduced acceptor <=> (8S)-3',8-Cyclo-7,8-dihydroguanosine 5'-triphosphate + 5'-Deoxyadenosine + L-Methionine + Acceptor (R09394, EC 4.1.99.22). Catalysed by GTP 3',8-cyclase: COCMIDRAFT_92339.
Step 2: (8S)-3',8-Cyclo-7,8-dihydroguanosine 5'-triphosphate => Precursor Z. Reaction R11372. No gene is listed for this step.
Step 3: Precursor Z => Molybdopterin. Precursor Z + 2 Thiocarboxy-[sulfur-carrier protein] <=> Molybdopterin + 2 Sulfur-carrier protein (R09395, EC 2.8.1.12). Catalysed by molybdopterin synthase catalytic subunit: COCMIDRAFT_93704.
Step 4: Molybdopterin => Adenylated molybdopterin. ATP + Molybdopterin <=> Diphosphate + Adenylated molybdopterin (R09726, EC 2.7.7.75). Catalysed by gephyrin: COCMIDRAFT_31994.
Step 5: Adenylated molybdopterin => Molybdoenzyme molybdenum cofactor. Adenylated molybdopterin + Molybdate <=> Molybdoenzyme molybdenum cofactor + AMP + H2O (R09735, EC 2.10.1.1). Catalysed by gephyrin: COCMIDRAFT_31994.

## Further reactions
Dihydrofolate <=> Folate. Dihydrofolate + NAD+ <=> Folate + NADH + H+ (R02235, EC 1.5.1.3). Catalysed by dihydrofolate reductase: COCMIDRAFT_96952.
Folate => Tetrahydrofolate. Tetrahydrofolate + 2 NAD+ <=> Folate + 2 NADH + 2 H+ (R00937, EC 1.5.1.3). Catalysed by dihydrofolate reductase: COCMIDRAFT_96952.
Tetrahydrofolate <=> THF-L-glutamate. ATP + Tetrahydrofolate + L-Glutamate <=> ADP + Orthophosphate + THF-L-glutamate (R00942, EC 6.3.2.17). Catalysed by folylpolyglutamate synthase: COCMIDRAFT_3896.
Folate => Tetrahydrofolate. Tetrahydrofolate + 2 NADP+ <=> Folate + 2 NADPH + 2 H+ (R00940, EC 1.5.1.3). Catalysed by dihydrofolate reductase: COCMIDRAFT_96952.
Dihydrofolate <=> Folate. Dihydrofolate + NADP+ <=> Folate + NADPH + H+ (R02236, EC 1.5.1.3). Catalysed by dihydrofolate reductase: COCMIDRAFT_96952.
6-Pyruvoyltetrahydropterin => 6-Lactoyl-5,6,7,8-tetrahydropterin. 6-Lactoyl-5,6,7,8-tetrahydropterin + NADP+ <=> 6-Pyruvoyltetrahydropterin + NADPH + H+ (R04285, EC 1.1.1.184). Catalysed by carbonyl reductase 1: COCMIDRAFT_39676, COCMIDRAFT_81758.
4a-Hydroxytetrahydrobiopterin => Dihydrobiopterin. 4a-Hydroxytetrahydrobiopterin <=> Dihydrobiopterin + H2O (R04734, EC 4.2.1.96). Catalysed by 4a-hydroxytetrahydrobiopterin dehydratase: COCMIDRAFT_48299.
7,8-Dihydrobiopterin => Tetrahydrobiopterin. Tetrahydrobiopterin + NADP+ <=> 7,8-Dihydrobiopterin + NADPH + H+ (R11765, EC 1.5.1.3). Catalysed by dihydrofolate reductase: COCMIDRAFT_96952.
Sepiapterin => 7,8-Dihydrobiopterin. 7,8-Dihydrobiopterin + NADP+ <=> Sepiapterin + NADPH + H+ (R02975, EC 1.1.1.184). Catalysed by carbonyl reductase 1: COCMIDRAFT_39676, COCMIDRAFT_81758.
Molybdoenzyme molybdenum cofactor => Thio-molybdenum cofactor. Molybdoenzyme molybdenum cofactor + L-Cysteine + Reduced acceptor + H+ <=> Thio-molybdenum cofactor + L-Alanine + H2O + Acceptor (R11583, EC 2.8.1.9). Catalysed by molybdenum cofactor sulfurtransferase: COCMIDRAFT_3523, COCMIDRAFT_95895.
Chorismate => 4-Amino-4-deoxychorismate. Chorismate + L-Glutamine <=> 4-Amino-4-deoxychorismate + L-Glutamate (R01716, EC 2.6.1.85). Catalysed by para-aminobenzoate synthetase: COCMIDRAFT_9975.
4-Amino-4-deoxychorismate => 4-Aminobenzoate. 4-Amino-4-deoxychorismate <=> 4-Aminobenzoate + Pyruvate (R05553, EC 4.1.3.38). Catalysed by 4-amino-4-deoxychorismate lyase: COCMIDRAFT_101933, COCMIDRAFT_102017.
THF-polyglutamate <=> THF-polyglutamate. ATP + THF-polyglutamate(n) + L-Glutamate <=> ADP + Orthophosphate + THF-polyglutamate(n+1) (R04241, EC 6.3.2.17). Catalysed by folylpolyglutamate synthase: COCMIDRAFT_3896.

This pathway is Folate biosynthesis - Bipolaris oryzae.
KEGG pathway bor00790
Class: Metabolism > Metabolism of cofactors and vitamins
